One subsystem of AGORA2 Roseburia inulinivorans ERR1022345, a genome-scale metabolic model of Roseburia inulinivorans ERR1022345, version 2.01: 6 reactions and 6 genes.

1. fumarate reductase, EC 1.3.99.1
   Fumarate + Menaquinol 8 → Menaquinone 8 + Succinate  (cytosol)

2. fumarate reductase, EC 1.3.99.1
   2-Demethylmenaquinol 8 + Fumarate → 2-Demethylmenaquinone 8 + Succinate  (cytosol)

3. fumarate reductase, EC 1.3.99.1
   Fumarate + Ubiquinol-8 → Ubiquinone-8 + Succinate  (cytosol)

4. Fumarase, EC 4.2.1.2
   Fumarate + H2O ⇌ L-malate  (cytosol)
   Genes: (ERR1022345.contigs.RAST.CDS.2609 or ERR1022345.contigs.RAST.CDS.2610) or ERR1022345.contigs.RAST.CDS.354

5. Oxaloacetate synthase, reversible, EC 2.3.3.1, 2.3.3.3, 4.1.3.7
   Citrate + CoA + H+ ⇌ Acetyl-CoA + H2O + Oxaloacetate  (cytosol)
   Genes: ERR1022345.contigs.RAST.CDS.436 or ERR1022345.contigs.RAST.CDS.2472

6. phosphoenolpyruvate carboxykinase, EC 4.1.1.49
   ATP + Oxaloacetate ⇌ ADP + CO2 + Phosphoenolpyruvate  (cytosol)
   Genes: ERR1022345.contigs.RAST.CDS.2568

Genes: ERR1022345.contigs.RAST.CDS.2609, ERR1022345.contigs.RAST.CDS.2610, ERR1022345.contigs.RAST.CDS.354, ERR1022345.contigs.RAST.CDS.436, ERR1022345.contigs.RAST.CDS.2472, ERR1022345.contigs.RAST.CDS.2568

Subsystem: Citric acid cycle